One subsystem of EMBL GEMs Siansivirga zeaxanthinifaciens CC SAMT 1, a genome-scale metabolic model of Siansivirga zeaxanthinifaciens CC SAMT 1: 18 reactions and 14 genes.
The model file names no subsystems; reactions are grouped by the subsystem or pathway that their identifiers have in BiGG, VMH, KEGG or MetaCyc, so a group may be only a fragment of its pathway.

reaction | equation | compartment | EC | gene rule | PMID
Homoserine O trans acetylase | Acetyl-CoA + L-Homoserine <-> Coenzyme A + O Acetyl L homoserine | cytosol | 2.3.1.31 | WP_044637974.1 | -
O acetylhomoserine  thiol  lyase | Hydrogen sulfide + O Acetyl L homoserine -> Acetate + H+ + L-Homocysteine | cytosol | 2.5.1.49 | WP_044637974.1 | -
Adenosylhomocysteinase | S-Adenosyl-L-homocysteine + H2O <-> Adenosine + L-Homocysteine | cytosol | 3.3.1.1 | WP_044637347.1 | -
Cystathionine beta synthase | L-Homocysteine + L-Serine -> L-Cystathionine + H2O | cytosol | 4.2.1.22 | WP_044639019.1 | -
Cystathionine g lyase | L-Cystathionine + H2O -> 2-Oxobutanoate + L-Cysteine + Ammonium | cytosol | 4.4.1.1 | WP_044639103.1 | -
O-succinylhomoserine lyase (L-cysteine) | L-Cysteine + O-Succinyl-L-homoserine -> L-Cystathionine + H+ + Succinate | cytosol | 2.5.1.48 | WP_044637974.1 | -
Cystathionine b-lyase | L-Cystathionine + H2O -> L-Homocysteine + Ammonium + Pyruvate | cytosol | 4.4.1.8 | WP_044639581.1 | -
Methionine synthase | 5-Methyltetrahydrofolate + L-Homocysteine -> H+ + L-Methionine + 5,6,7,8-Tetrahydrofolate | cytosol | 2.1.1.13 | WP_084708783.1 | -
Methionine adenosyltransferase | ATP + H2O + L-Methionine -> S-Adenosyl-L-methionine + Phosphate + Diphosphate | cytosol | 2.5.1.6 | WP_044637955.1 | -
Cytosine 5 methyltransferase | S-Adenosyl-L-methionine + Cytosine <-> S-Adenosyl-L-homocysteine + H+ + 5-Methylcytosine | cytosol | 2.1.1.37 | - | -
Methionine g lyase | H2O + L-Methionine -> 2-Oxobutanoate + Ammonium + Methanethiol | cytosol | 4.4.1.11 | WP_044637976.1 | -
Methionine oxidation (spontaneous) | Hydrogen peroxide + L-Methionine -> H2O + L-Methionine Sulfoxide | cytosol | - | none (spontaneous) | -
L-methionine-S-oxide reductase | L-Methionine Sulfoxide + Reduced thioredoxin -> H2O + L-Methionine + Oxidized thioredoxin | cytosol | 1.8.4.14 | WP_044637253.1 or WP_044639155.1 or (WP_044637253.1 and WP_044637289.1) or (WP_044637253.1 and WP_044637848.1) or (WP_044637289.1 and WP_044638371.1) or (WP_044637848.1 and WP_044638371.1) | -
Methionine oxidation 2 (spontaneous) | Hydrogen peroxide + L-Methionine -> H2O + L-methionine-R-sulfoxide | cytosol | - | none (spontaneous) | -
L-methionine-R-sulfoxide reductase | L-methionine-R-sulfoxide + Reduced thioredoxin -> H2O + L-Methionine + Oxidized thioredoxin | cytosol | 1.8.4.14 | WP_044639155.1 or (WP_044637254.1 and WP_044637289.1) or (WP_044637254.1 and WP_044637848.1) | -
METS | 5-Methyltetrahydrofolate + L-Homocysteine -> L-Methionine + 5,6,7,8-Tetrahydrofolate | cytosol | 2.1.1.13 | WP_084708783.1 | -
Homoserine O-succinyltransferase | L-Homoserine + Succinyl-CoA -> Coenzyme A + O-Succinyl-L-homoserine | cytosol | 2.3.1.46 | - | -
O-succinylhomoserine lyase (H2S) | Hydrogen sulfide + O-Succinyl-L-homoserine -> H+ + L-Homocysteine + Succinate | cytosol | 2.5.1.48 | WP_044637974.1 | -

Subsystem: Methionine Metabolism